A KEGG organism pathway
Organism: Virgibacillus sp. 6R (Prokaryotes > Bacteria > Bacilli > Virgibacillus)
Genes are placed on KEGG's reference pathway by orthology. The organism may not use every step.

[Reaction sequence 1 (genes listed for only part of it)]
(1) CO2 + D-Ribulose 1,5-bisphosphate => 3-Phospho-D-glycerate. Reaction R00024. No gene is listed for this step.
(2) 3-Phospho-D-glycerate => 3-Phospho-D-glyceroyl phosphate. ATP + 3-Phospho-D-glycerate <=> ADP + 3-Phospho-D-glyceroyl phosphate (R01512, EC 2.7.2.3). Catalysed by phosphoglycerate kinase: BKP57_17895.
(3) 3-Phospho-D-glyceroyl phosphate => D-Glyceraldehyde 3-phosphate. D-Glyceraldehyde 3-phosphate + Orthophosphate + NAD+ <=> 3-Phospho-D-glyceroyl phosphate + NADH + H+ (R01061, EC 1.2.1.12, 1.2.1.59). Catalysed by glyceraldehyde 3-phosphate dehydrogenase (phosphorylating): BKP57_17890; glyceraldehyde-3-phosphate dehydrogenase (NAD(P)+) (phosphorylating): BKP57_02465. Alternatively: D-Glyceraldehyde 3-phosphate + Orthophosphate + NADP+ <=> 3-Phospho-D-glyceroyl phosphate + NADPH + H+ (R01063, EC 1.2.1.59). Catalysed by glyceraldehyde-3-phosphate dehydrogenase (NAD(P)+) (phosphorylating): BKP57_02465.
(4) D-Glyceraldehyde 3-phosphate <=> Glycerone phosphate (R01015, EC 5.3.1.1). Catalysed by triosephosphate isomerase (TIM): BKP57_17900.
(5) D-Glyceraldehyde 3-phosphate + Glycerone phosphate => D-Fructose 1,6-bisphosphate. D-Fructose 1,6-bisphosphate <=> Glycerone phosphate + D-Glyceraldehyde 3-phosphate (R01068, EC 4.1.2.13). Catalysed by fructose-bisphosphate aldolase, class I: BKP57_09885; fructose-bisphosphate aldolase, class II: BKP57_08380, BKP57_09900.
(6) D-Fructose 1,6-bisphosphate => D-Fructose 6-phosphate. D-Fructose 1,6-bisphosphate + H2O <=> D-Fructose 6-phosphate + Orthophosphate (R00762, EC 3.1.3.11). Catalysed by fructose-1,6-bisphosphatase II: BKP57_08365.
(7) D-Fructose 6-phosphate + D-Glyceraldehyde 3-phosphate <=> D-Erythrose 4-phosphate + D-Xylulose 5-phosphate (R01067, EC 2.2.1.1). Catalysed by transketolase: BKP57_10645, BKP57_10650, BKP57_18400, BKP57_20635.
(8) D-Erythrose 4-phosphate + Glycerone phosphate => Sedoheptulose 1,7-bisphosphate. Sedoheptulose 1,7-bisphosphate <=> Glycerone phosphate + D-Erythrose 4-phosphate (R01829, EC 4.1.2.13). Catalysed by fructose-bisphosphate aldolase, class I: BKP57_09885; fructose-bisphosphate aldolase, class II: BKP57_08380, BKP57_09900.
(9) From the product of step 7: D-Erythrose 4-phosphate + D-Fructose 6-phosphate => Sedoheptulose 7-phosphate + D-Glyceraldehyde 3-phosphate. Sedoheptulose 7-phosphate + D-Glyceraldehyde 3-phosphate <=> D-Erythrose 4-phosphate + D-Fructose 6-phosphate (R08575, EC 2.2.1.2). Catalysed by transaldolase: BKP57_08375.
(10) From the product of step 8: Sedoheptulose 1,7-bisphosphate => Sedoheptulose 7-phosphate. Reaction R01845. No gene is listed for this step.
(11) Sedoheptulose 7-phosphate + D-Glyceraldehyde 3-phosphate <=> D-Ribose 5-phosphate + D-Xylulose 5-phosphate (R01641, EC 2.2.1.1). Catalysed by transketolase: BKP57_10645, BKP57_10650, BKP57_18400, BKP57_20635.
(12) D-Ribose 5-phosphate => D-Ribulose 5-phosphate. Reaction R01056. No gene is listed for this step.
(13) From the product of step 11: D-Xylulose 5-phosphate => D-Ribulose 5-phosphate. D-Ribulose 5-phosphate <=> D-Xylulose 5-phosphate (R01529, EC 5.1.3.1). Catalysed by ribulose-phosphate 3-epimerase: BKP57_19670.
(14) D-Ribulose 5-phosphate => D-Ribulose 1,5-bisphosphate. Reaction R01523. No gene is listed for this step.

[Further reactions]
Oxaloacetate => (S)-Malate. (S)-Malate + NAD+ <=> Oxaloacetate + NADH + H+ (R00342, EC 1.1.1.37). Catalysed by malate dehydrogenase: BKP57_02505.
Oxaloacetate => Phosphoenolpyruvate. ATP + Oxaloacetate <=> ADP + Phosphoenolpyruvate + CO2 (R00341, EC 4.1.1.49). Catalysed by phosphoenolpyruvate carboxykinase (ATP): BKP57_02940.

[Other genes on the map]
BKP57_09230: ribose 5-phosphate isomerase
BKP57_08305: ribose 5-phosphate isomerase

This pathway is Carbon fixation in photosynthetic organisms - Virgibacillus sp. 6R.
KEGG pathway vig00710
Class: Metabolism > Energy metabolism
